Valine, leucine, and isoleucine metabolism in Zooshikella ganghwensis DSM 15267
Subsystem of EMBL GEMs Zooshikella ganghwensis DSM 15267, a genome-scale metabolic model of Zooshikella ganghwensis DSM 15267. It holds 21 reactions and 17 genes.
The model file names no subsystems; reactions are grouped by the subsystem or pathway that their identifiers have in BiGG, VMH, KEGG or MetaCyc, so a group may be only a fragment of its pathway.

1. 3-hydroxyisobutyryl-CoA hydrolase (3HBCOAHL), EC 3.1.2.4
   H2O + (S)-3-Hydroxyisobutyryl-CoA => CoA + H+ + 3-Hydroxy-2-methylpropanoate  (cytosol)

2. 3-hydroxyisobutyrate dehydrogenase (HIBDkt), EC 1.1.1.35
   NAD+ + 3-Hydroxy-2-methylpropanoate => H+ + NADH + (S)-Methylmalonate semialdehyde  (cytosol)
   Genes: WP_027706964.1 or WP_027709343.1

3. Acyl CoA dehydrogenase  isobutyryl CoA (ACOADH2), EC 1.3.99.2
   O2 + 2 Isobutyryl-CoA => 2 H2O + 2 2-Methylprop-2-enoyl-CoA  (cytosol)
   Genes: WP_027706967.1

4. Dihydroxy-acid dehydratase (2,3-dihydroxy-3-methylbutanoate) (DHAD1), EC 4.2.1.9
   (R)-2,3-Dihydroxy-3-methylbutanoate => 3-Methyl-2-oxobutanoate + H2O  (cytosol)
   Genes: WP_027707155.1

5. 2-isopropylmalate synthase (IPPS), EC 2.3.3.13
   3-Methyl-2-oxobutanoate + Acetyl-CoA + H2O => 3-Carboxy-3-hydroxy-4-methylpentanoate + CoA + H+  (cytosol)
   Genes: WP_027710029.1

6. 2-isopropylmalate hydratase (IPPMIb), EC 4.2.1.33
   2-Isopropylmaleate + H2O <=> 3-Carboxy-3-hydroxy-4-methylpentanoate  (cytosol)
   Genes: WP_027708566.1 and WP_027708567.1

7. Valine dehydrogenase (VALDHr), EC 1.4.1.23, 1.4.1.9
   H2O + NAD+ + L-Valine <=> 3-Methyl-2-oxobutanoate + H+ + NADH + Ammonium  (cytosol)
   Genes: WP_027707783.1

8. Valine transaminase (VALTA), EC 2.6.1.6
   2-Oxoglutarate + L-Valine <=> 3-Methyl-2-oxobutanoate + L-Glutamate  (cytosol)
   Genes: WP_027708207.1

9. Valine-pyruvate aminotransferase (VPAMTr), EC 2.6.1.66
   3-Methyl-2-oxobutanoate + L-Alanine => Pyruvate + L-Valine  (cytosol)
   Genes: WP_027707647.1

10. 2-aceto-2-hydroxybutanoate synthase (ACHBS), EC 2.2.1.6
   2-Oxobutanoate + H+ + Pyruvate => (S)-2-Aceto-2-hydroxybutanoate + CO2  (cytosol)
   Genes: WP_027708575.1 and WP_027708576.1

11. Ketol-acid reductoisomerase (2-Acetolactate) (KARA2), EC 1.1.1.86
   (S)-2-Aceto-2-hydroxybutanoate + H+ + NADPH <=> (R)-2,3-Dihydroxy-3-methylpentanoate + NADP+  (cytosol)
   Genes: WP_038292160.1

12. Dihydroxy-acid dehydratase (2,3-dihydroxy-3-methylpentanoate) (DHAD2), EC 4.2.1.9
   (R)-2,3-Dihydroxy-3-methylpentanoate => (S)-3-Methyl-2-oxopentanoate + H2O  (cytosol)
   Genes: WP_027707155.1

13. Isoleucine transaminase (ILETA), EC 2.6.1.42
   2-Oxoglutarate + L-Isoleucine <=> (S)-3-Methyl-2-oxopentanoate + L-Glutamate  (cytosol)
   Genes: WP_027708207.1

14. Leucine transaminase (irreversible) (LEUTAi), EC 2.6.1.67
   4-Methyl-2-oxopentanoate + L-Glutamate => 2-Oxoglutarate + L-Leucine  (cytosol)
   Genes: WP_027708207.1

15. L leucine dehydrogenase (LLEUDr), EC 1.4.1.9
   H2O + L-Leucine + NAD+ <=> 4-Methyl-2-oxopentanoate + H+ + NADH + Ammonium  (cytosol)
   Genes: WP_027707783.1

16. Acetolactate synthase (ACLS), EC 2.2.1.6
   H+ + 2 Pyruvate => (S)-2-Acetolactate + CO2  (cytosol)
   Genes: WP_027708575.1 and WP_027708576.1

17. Ketol-acid reductoisomerase (2,3-dihydroxy-3-methylbutanoate) (KARA1), EC 1.1.1.86
   (R)-2,3-Dihydroxy-3-methylbutanoate + NADP+ <=> (S)-2-Acetolactate + H+ + NADPH  (cytosol)
   Genes: WP_038292160.1

18. 3-isopropylmalate dehydrogenase (IPMD), EC 1.1.1.85
   3-Carboxy-2-hydroxy-4-methylpentanoate + NAD+ => 3-Carboxy-4-methyl-2-oxopentanoate + H+ + NADH  (cytosol)
   Genes: WP_038291372.1

19. 2-Oxo-4-methyl-3-carboxypentanoate decarboxylation (OMCDC), EC 1.1.1.85
   3-Carboxy-4-methyl-2-oxopentanoate + H+ => 4-Methyl-2-oxopentanoate + CO2  (cytosol)
   Genes: none (spontaneous)

20. 3-isopropylmalate dehydratase (IPPMIa), EC 4.2.1.33
   3-Carboxy-2-hydroxy-4-methylpentanoate <=> 2-Isopropylmaleate + H2O  (cytosol)
   Genes: WP_027708566.1 and WP_027708567.1

21. L-threonine deaminase (THRD_L), EC 4.3.1.19
   L-Threonine => 2-Oxobutanoate + Ammonium  (cytosol)
   Genes: WP_027706696.1 or WP_027707460.1 or WP_038291182.1